EMBL GEMs Streptomyces glauciniger CGMCC 4 1858: Cysteine Metabolism
Organism: Streptomyces glauciniger CGMCC 4 1858
10 reactions and 16 genes.
The model file names no subsystems; reactions are grouped by the subsystem or pathway that their identifiers have in BiGG, VMH, KEGG or MetaCyc, so a group may be only a fragment of its pathway.

- Cys-Gly + H2O => L-Cysteine + Glycine in the cytosol. Alanyl aminopeptidase (cys-gly) (EC 3.4.13.18), encoded by WP_089221828.1 or WP_089226954.1 or WP_089228082.1.
- O-Acetyl-L-serine + Reduced thioredoxin + Thiosulfate <=> Acetate + L-Cysteine + H+ + Sulfite + Oxidized thioredoxin in the cytosol. Cysteine synthase  Thiosulfate (EC 2.5.1.47, 2.5.1.49, 4.2.99.8), no gene assigned.
- L-Cysteine + H2O => Hydrogen sulfide + Ammonium + Pyruvate in the cytosol. Cysteine Desulfhydrase (EC 4.4.1.8), encoded by WP_089224627.1.
- O-Acetyl-L-serine + Hydrogen sulfide => Acetate + L-Cysteine + H+ in the cytosol. Cysteine synthase (EC 2.5.1.65), encoded by WP_089225825.1 or WP_089226616.1 or WP_089226854.1 or WP_089227326.1.
- L-Cysteine => L-Alanine + Sulfur in the cytosol. Cysteine desulfurase, encoded by WP_089228082.1.
- ATP + GTP + H2O + Sulfate => Adenosine 5'-phosphosulfate + GDP + Phosphate + Diphosphate in the cytosol. Sulfate adenyltransferase (EC 2.7.7.4), encoded by tuf or (WP_089222929.1 and WP_089222930.1).
- Adenosine 5'-phosphosulfate + ATP => ADP + H+ + 3'-Phosphoadenylyl sulfate in the cytosol. Adenylyl-sulfate kinase (EC 2.7.1.25), encoded by WP_089222928.1 or (WP_089222929.1 and WP_089222930.1).
- 3'-Phosphoadenylyl sulfate + Reduced thioredoxin => 2 H+ + Adenosine 3',5'-bisphosphate + Sulfite + Oxidized thioredoxin in the cytosol. Phosphoadenylyl-sulfate reductase (thioredoxin) (EC 1.8.4.8), encoded by WP_089222927.1 or WP_089223473.1 or trxA.
- H2O + Adenosine 3',5'-bisphosphate => AMP + Phosphate in the cytosol. 3',5'-bisphosphate nucleotidase (EC 3.1.3.7), no gene assigned.
- Acetyl-CoA + L-Serine <=> O-Acetyl-L-serine + CoA in the cytosol. Serine O-acetyltransferase (EC 2.3.1.30), encoded by OIE69_RS29735.